D-Amino acid metabolism - Flavobacterium kingsejongi
KEGG pathway fki00470
Organism: Flavobacterium kingsejongi (Prokaryotes > Bacteria > Bacteroidota > Flavobacterium)
Projected from a reference pathway through KEGG orthologs, so not all of it need apply to this organism.
Class: Metabolism > Metabolism of other amino acids

## Reactions
L-Alanine <=> D-Alanine (R00401, EC 5.1.1.1). Catalysed by Alr-MurF fusion protein: FK004_02650.
D-Alanine => D-Alanyl-D-alanine. ATP + 2 D-Alanine <=> ADP + Orthophosphate + D-Alanyl-D-alanine (R01150, EC 6.3.2.4). Catalysed by D-alanine-D-alanine ligase: FK004_16975.
D-Glutamate => UDP-N-acetylmuramoyl-L-alanyl-D-glutamate. ATP + UDP-N-acetylmuramoyl-L-alanine + D-Glutamate <=> ADP + Orthophosphate + UDP-N-acetylmuramoyl-L-alanyl-D-glutamate (R02783, EC 6.3.2.9). Catalysed by UDP-N-acetylmuramoylalanine--D-glutamate ligase: FK004_01155.
L-Glutamate <=> D-Glutamate (R00260, EC 5.1.1.3). Catalysed by glutamate racemase: FK004_01590.
L-Ornithine <=> D-Ornithine (R00672, EC 5.1.1.12). Catalysed by ornithine racemase: FK004_13050.
LL-2,6-Diaminoheptanedioate <=> meso-2,6-Diaminoheptanedioate (R02735, EC 5.1.1.7). Catalysed by diaminopimelate epimerase: FK004_00045.
meso-2,6-Diaminoheptanedioate => L-Lysine. meso-2,6-Diaminoheptanedioate <=> L-Lysine + CO2 (R00451, EC 4.1.1.20). Catalysed by diaminopimelate decarboxylase: FK004_10715.
